# PSME_00033425 targets (part 1 of 2)

Organism: Pseudotsuga menziesii
Source: PlantRegMap
Method: promoter scan with the factor's binding motif, no further support

Genes with the motif in their promoter (3874):
PSME_00038142, PSME_00048966, PSME_00038454, PSME_00026800, PSME_00044816, PSME_00021383, PSME_00043561, PSME_00055686, PSME_00033795, PSME_00044965, PSME_00052735, PSME_00018595, PSME_00051663, PSME_00050579, PSME_00046896, PSME_00055807, PSME_00057162, PSME_00041045, PSME_00037551, PSME_00001154, PSME_00030298, PSME_00025813, PSME_00020984, PSME_00000610, PSME_00038059,
PSME_00035694, PSME_00026112, PSME_00019697, PSME_00050341, PSME_00021046, PSME_00015484, PSME_00011131, PSME_00046456, PSME_00051944, PSME_00045034, PSME_00002749, PSME_00040771, PSME_00054767, PSME_00016132, PSME_00047423, PSME_00026926, PSME_00019836, PSME_00002087, PSME_00047122, PSME_00049215, PSME_00029197, PSME_00057069, PSME_00005523, PSME_00054866, PSME_00042733,
PSME_00038064, PSME_00056853, PSME_00005277, PSME_00009973, PSME_00008375, PSME_00056532, PSME_00051524, PSME_00033564, PSME_00047791, PSME_00033318, PSME_00018865, PSME_00041584, PSME_00047032, PSME_00040098, PSME_00028720, PSME_00046840, PSME_00051409, PSME_00005016, PSME_00024935, PSME_00016528, PSME_00050993, PSME_00013455, PSME_00038811, PSME_00043126, PSME_00026921,
PSME_00003876, PSME_00009884, PSME_00036063, PSME_00047177, PSME_00004632, PSME_00048254, PSME_00009006, PSME_00008481, PSME_00041271, PSME_00047341, PSME_00052239, PSME_00004375, PSME_00055486, PSME_00012692, PSME_00014379, PSME_00010844, PSME_00033470, PSME_00029331, PSME_00027896, PSME_00012518, PSME_00022723, PSME_00010178, PSME_00057264, PSME_00007143, PSME_00056381,
PSME_00033066, PSME_00028878, PSME_00048517, PSME_00040242, PSME_00045156, PSME_00016351, PSME_00016325, PSME_00022971, PSME_00003861, PSME_00002098, PSME_00011541, PSME_00039859, PSME_00013196, PSME_00049266, PSME_00049994, PSME_00026945, PSME_00039487, PSME_00052920, PSME_00050834, PSME_00045370, PSME_00045203, PSME_00003423, PSME_00031181, PSME_00052287, PSME_00015987,
PSME_00022982, PSME_00037031, PSME_00005525, PSME_00024226, PSME_00010804, PSME_00015016, PSME_00029753, PSME_00043251, PSME_00016584, PSME_00003583, PSME_00049397, PSME_00003501, PSME_00012705, PSME_00027880, PSME_00051140, PSME_00005560, PSME_00051020, PSME_00048854, PSME_00052098, PSME_00040413, PSME_00033628, PSME_00054022, PSME_00056356, PSME_00013953, PSME_00010309,
PSME_00011841, PSME_00011615, PSME_00024310, PSME_00024171, PSME_00010746, PSME_00038818, PSME_00021078, PSME_00033527, PSME_00031798, PSME_00055172, PSME_00000158, PSME_00012904, PSME_00029221, PSME_00021896, PSME_00039904, PSME_00024784, PSME_00025306, PSME_00025922, PSME_00003157, PSME_00018811, PSME_00053467, PSME_00014197, PSME_00003316, PSME_00050961, PSME_00024420,
PSME_00019560, PSME_00038073, PSME_00042167, PSME_00048731, PSME_00040850, PSME_00036392, PSME_00017841, PSME_00015213, PSME_00017219, PSME_00042939, PSME_00011242, PSME_00010813, PSME_00000956, PSME_00047234, PSME_00022435, PSME_00031983, PSME_00041194, PSME_00055162, PSME_00032707, PSME_00008370, PSME_00010508, PSME_00031908, PSME_00021462, PSME_00005724, PSME_00026720,
PSME_00053385, PSME_00048989, PSME_00035000, PSME_00056986, PSME_00045609, PSME_00007002, PSME_00036688, PSME_00032108, PSME_00036974, PSME_00053919, PSME_00033633, PSME_00054372, PSME_00003788, PSME_00002649, PSME_00028271, PSME_00007119, PSME_00039235, PSME_00043408, PSME_00047305, PSME_00056731, PSME_00007067, PSME_00025065, PSME_00002065, PSME_00005246, PSME_00046455,
PSME_00051546, PSME_00048672, PSME_00003992, PSME_00009967, PSME_00048212, PSME_00015531, PSME_00049534, PSME_00000525, PSME_00042136, PSME_00054728, PSME_00045850, PSME_00031378, PSME_00005649, PSME_00048043, PSME_00003842, PSME_00037711, PSME_00052401, PSME_00004274, PSME_00012269, PSME_00015993, PSME_00037927, PSME_00051391, PSME_00035146, PSME_00048005, PSME_00004080,
PSME_00042703, PSME_00039547, PSME_00012083, PSME_00033360, PSME_00034453, PSME_00020641, PSME_00015826, PSME_00053369, PSME_00007310, PSME_00049048, PSME_00040490, PSME_00000474, PSME_00013398, PSME_00013741, PSME_00042561, PSME_00020412, PSME_00028532, PSME_00029677, PSME_00052449, PSME_00014587, PSME_00001808, PSME_00006161, PSME_00045984, PSME_00053292, PSME_00010839,
PSME_00055571, PSME_00000976, PSME_00003802, PSME_00051394, PSME_00053271, PSME_00010200, PSME_00004811, PSME_00024365, PSME_00017636, PSME_00052027, PSME_00054259, PSME_00019526, PSME_00002468, PSME_00047596, PSME_00052398, PSME_00046388, PSME_00026579, PSME_00040985, PSME_00054958, PSME_00011652, PSME_00040246, PSME_00056603, PSME_00037429, PSME_00017572, PSME_00048333,
PSME_00024712, PSME_00055724, PSME_00046750, PSME_00019886, PSME_00015181, PSME_00012357, PSME_00030993, PSME_00005848, PSME_00050842, PSME_00033158, PSME_00036870, PSME_00056400, PSME_00050130, PSME_00047141, PSME_00048122, PSME_00031825, PSME_00012872, PSME_00039738, PSME_00004338, PSME_00033583, PSME_00019104, PSME_00025093, PSME_00019373, PSME_00014795, PSME_00014295,
PSME_00044945, PSME_00025735, PSME_00055065, PSME_00022403, PSME_00007179, PSME_00033669, PSME_00051338, PSME_00053939, PSME_00025580, PSME_00018668, PSME_00032958, PSME_00055251, PSME_00013597, PSME_00014850, PSME_00042133, PSME_00024545, PSME_00012423, PSME_00003838, PSME_00045358, PSME_00049774, PSME_00006864, PSME_00054465, PSME_00020164, PSME_00017756, PSME_00051682,
PSME_00044077, PSME_00028032, PSME_00016455, PSME_00032354, PSME_00036651, PSME_00042022, PSME_00050943, PSME_00021110, PSME_00023382, PSME_00010854, PSME_00034816, PSME_00050132, PSME_00017527, PSME_00032123, PSME_00017468, PSME_00023847, PSME_00042862, PSME_00050781, PSME_00035605, PSME_00000179, PSME_00039802, PSME_00056591, PSME_00006160, PSME_00039886, PSME_00030692,
PSME_00054429, PSME_00051437, PSME_00022513, PSME_00024386, PSME_00042017, PSME_00014668, PSME_00038105, PSME_00057032, PSME_00023767, PSME_00031944, PSME_00022410, PSME_00007644, PSME_00051920, PSME_00054621, PSME_00015144, PSME_00009674, PSME_00016288, PSME_00014113, PSME_00036084, PSME_00008208, PSME_00016159, PSME_00036488, PSME_00045096, PSME_00048227, PSME_00025464,
PSME_00012654, PSME_00027596, PSME_00000988, PSME_00054893, PSME_00024961, PSME_00024379, PSME_00005813, PSME_00024277, PSME_00008212, PSME_00016170, PSME_00044483, PSME_00047327, PSME_00047975, PSME_00036749, PSME_00010490, PSME_00008266, PSME_00039253, PSME_00040427, PSME_00052278, PSME_00046239, PSME_00037852, PSME_00055080, PSME_00016789, PSME_00025239, PSME_00022650,
PSME_00005088, PSME_00047283, PSME_00026978, PSME_00010026, PSME_00006429, PSME_00027607, PSME_00004522, PSME_00040055, PSME_00005921, PSME_00034019, PSME_00021370, PSME_00013669, PSME_00019302, PSME_00038039, PSME_00025022, PSME_00019593, PSME_00009896, PSME_00049247, PSME_00039170, PSME_00045157, PSME_00034820, PSME_00042966, PSME_00034498, PSME_00028317, PSME_00005547,
PSME_00042926, PSME_00023948, PSME_00055997, PSME_00003907, PSME_00017321, PSME_00041316, PSME_00049964, PSME_00036360, PSME_00052650, PSME_00051189, PSME_00017932, PSME_00004154, PSME_00050665, PSME_00048068, PSME_00019580, PSME_00010613, PSME_00036871, PSME_00040934, PSME_00029981, PSME_00023500, PSME_00040471, PSME_00055671, PSME_00001658, PSME_00044782, PSME_00056824,
PSME_00027179, PSME_00006539, PSME_00025751, PSME_00043683, PSME_00007784, PSME_00016602, PSME_00038754, PSME_00001335, PSME_00054763, PSME_00050415, PSME_00034623, PSME_00031109, PSME_00038986, PSME_00052979, PSME_00010615, PSME_00030255, PSME_00055577, PSME_00007664, PSME_00054198, PSME_00041112, PSME_00057067, PSME_00036193, PSME_00055868, PSME_00002506, PSME_00000893,
PSME_00046342, PSME_00054678, PSME_00007881, PSME_00005907, PSME_00002081, PSME_00028371, PSME_00004539, PSME_00035157, PSME_00031546, PSME_00028846, PSME_00009000, PSME_00010777, PSME_00027449, PSME_00041786, PSME_00008906, PSME_00054015, PSME_00007813, PSME_00001581, PSME_00039730, PSME_00055966, PSME_00011605, PSME_00041460, PSME_00022612, PSME_00052253, PSME_00005699,
PSME_00050557, PSME_00055851, PSME_00000526, PSME_00006857, PSME_00001656, PSME_00020284, PSME_00006274, PSME_00001652, PSME_00012533, PSME_00049750, PSME_00041377, PSME_00025868, PSME_00012422, PSME_00005808, PSME_00020849, PSME_00033290, PSME_00009844, PSME_00000628, PSME_00007097, PSME_00010505, PSME_00041582, PSME_00033798, PSME_00015709, PSME_00042915, PSME_00044424,
PSME_00009505, PSME_00003986, PSME_00005509, PSME_00048710, PSME_00011289, PSME_00030802, PSME_00012433, PSME_00034893, PSME_00026182, PSME_00016123, PSME_00005685, PSME_00008435, PSME_00021546, PSME_00008587, PSME_00018030, PSME_00008267, PSME_00009199, PSME_00056032, PSME_00049181, PSME_00043339, PSME_00009626, PSME_00025634, PSME_00032913, PSME_00049845, PSME_00025703,
PSME_00030310, PSME_00040345, PSME_00039017, PSME_00015992, PSME_00026868, PSME_00034343, PSME_00044524, PSME_00013337, PSME_00037137, PSME_00012183, PSME_00030579, PSME_00050424, PSME_00053522, PSME_00049457, PSME_00032728, PSME_00040022, PSME_00006911, PSME_00053322, PSME_00030348, PSME_00003205, PSME_00007796, PSME_00054308, PSME_00026903, PSME_00054732, PSME_00022089,
PSME_00011293, PSME_00022345, PSME_00005590, PSME_00009825, PSME_00002281, PSME_00034794, PSME_00000339, PSME_00044095, PSME_00022261, PSME_00047878, PSME_00024388, PSME_00015357, PSME_00041440, PSME_00029463, PSME_00022598, PSME_00055088, PSME_00050287, PSME_00037126, PSME_00007805, PSME_00012470, PSME_00046405, PSME_00055820, PSME_00001311, PSME_00012022, PSME_00012222,
PSME_00002720, PSME_00031674, PSME_00054194, PSME_00043791, PSME_00056979, PSME_00034651, PSME_00038843, PSME_00018955, PSME_00023659, PSME_00030124, PSME_00020114, PSME_00031414, PSME_00040526, PSME_00028965, PSME_00045558, PSME_00018703, PSME_00053420, PSME_00045921, PSME_00045169, PSME_00009282, PSME_00028928, PSME_00052285, PSME_00031347, PSME_00010958, PSME_00055777,
PSME_00040798, PSME_00042704, PSME_00043682, PSME_00033449, PSME_00040059, PSME_00023191, PSME_00048255, PSME_00039497, PSME_00024534, PSME_00006834, PSME_00044362, PSME_00049056, PSME_00051067, PSME_00022828, PSME_00026361, PSME_00001416, PSME_00010366, PSME_00042794, PSME_00035018, PSME_00038656, PSME_00051050, PSME_00009144, PSME_00008310, PSME_00026638, PSME_00013902,
PSME_00041359, PSME_00049469, PSME_00030285, PSME_00024033, PSME_00048807, PSME_00012718, PSME_00032068, PSME_00055893, PSME_00002402, PSME_00050870, PSME_00030902, PSME_00001312, PSME_00035328, PSME_00036633, PSME_00006797, PSME_00056336, PSME_00052821, PSME_00019312, PSME_00032824, PSME_00033918, PSME_00003859, PSME_00047696, PSME_00049751, PSME_00038472, PSME_00005384,
PSME_00048542, PSME_00016192, PSME_00014705, PSME_00056329, PSME_00046926, PSME_00042861, PSME_00051573, PSME_00055946, PSME_00007847, PSME_00056841, PSME_00053529, PSME_00033618, PSME_00024425, PSME_00023878, PSME_00004790, PSME_00036115, PSME_00001618, PSME_00019842, PSME_00036632, PSME_00009201, PSME_00016167, PSME_00042251, PSME_00039331, PSME_00000267, PSME_00026098,
PSME_00043846, PSME_00017072, PSME_00006481, PSME_00010847, PSME_00019471, PSME_00051006, PSME_00048944, PSME_00045792, PSME_00048690, PSME_00033507, PSME_00008185, PSME_00000838, PSME_00043800, PSME_00053418, PSME_00052415, PSME_00046208, PSME_00052833, PSME_00031717, PSME_00034216, PSME_00014904, PSME_00016886, PSME_00014380, PSME_00009136, PSME_00022989, PSME_00056683,
PSME_00020565, PSME_00042315, PSME_00031880, PSME_00045316, PSME_00055800, PSME_00051085, PSME_00011176, PSME_00007155, PSME_00019893, PSME_00032118, PSME_00042197, PSME_00012727, PSME_00034493, PSME_00004389, PSME_00056518, PSME_00009316, PSME_00033737, PSME_00003945, PSME_00027058, PSME_00008231, PSME_00016430, PSME_00015194, PSME_00037845, PSME_00048584, PSME_00037590,
PSME_00005276, PSME_00048425, PSME_00046095, PSME_00029737, PSME_00027295, PSME_00008201, PSME_00050972, PSME_00055636, PSME_00029402, PSME_00032157, PSME_00002854, PSME_00003691, PSME_00041378, PSME_00010383, PSME_00021852, PSME_00006369, PSME_00035815, PSME_00020601, PSME_00024176, PSME_00049827, PSME_00025310, PSME_00043265, PSME_00028773, PSME_00012623, PSME_00004377,
PSME_00052169, PSME_00050282, PSME_00016755, PSME_00054303, PSME_00005488, PSME_00034597, PSME_00008147, PSME_00037949, PSME_00047009, PSME_00017672, PSME_00032332, PSME_00054771, PSME_00053396, PSME_00047114, PSME_00031572, PSME_00053610, PSME_00020384, PSME_00015631, PSME_00055155, PSME_00020348, PSME_00033085, PSME_00020215, PSME_00045704, PSME_00008225, PSME_00009912,
PSME_00034685, PSME_00043192, PSME_00013533, PSME_00009118, PSME_00013701, PSME_00041792, PSME_00032021, PSME_00010212, PSME_00039179, PSME_00004604, PSME_00037093, PSME_00008778, PSME_00033487, PSME_00043723, PSME_00029286, PSME_00024595, PSME_00011809, PSME_00055037, PSME_00053305, PSME_00030508, PSME_00019941, PSME_00025835, PSME_00022979, PSME_00052502, PSME_00041655,
PSME_00016350, PSME_00004348, PSME_00016115, PSME_00032162, PSME_00014884, PSME_00013072, PSME_00019224, PSME_00050682, PSME_00055962, PSME_00020203, PSME_00048188, PSME_00010190, PSME_00010739, PSME_00002848, PSME_00052910, PSME_00042858, PSME_00002772, PSME_00046210, PSME_00005345, PSME_00039521, PSME_00044845, PSME_00055074, PSME_00043974, PSME_00007319, PSME_00002620,
PSME_00020694, PSME_00055781, PSME_00008695, PSME_00018989, PSME_00043634, PSME_00019466, PSME_00009401, PSME_00017860, PSME_00017753, PSME_00002152, PSME_00041203, PSME_00030657, PSME_00005904, PSME_00001701, PSME_00019061, PSME_00012912, PSME_00033664, PSME_00044812, PSME_00049611, PSME_00031843, PSME_00001058, PSME_00034200, PSME_00055822, PSME_00054494, PSME_00029929,
PSME_00041595, PSME_00003916, PSME_00029263, PSME_00008606, PSME_00042390, PSME_00001148, PSME_00046428, PSME_00000576, PSME_00038908, PSME_00010378, PSME_00055887, PSME_00055387, PSME_00051141, PSME_00056706, PSME_00006039, PSME_00056920, PSME_00007174, PSME_00015295, PSME_00037742, PSME_00032439, PSME_00008796, PSME_00053050, PSME_00036500, PSME_00056145, PSME_00050792,
PSME_00002461, PSME_00021451, PSME_00044646, PSME_00038227, PSME_00003156, PSME_00022613, PSME_00033068, PSME_00003074, PSME_00055986, PSME_00008515, PSME_00040196, PSME_00000245, PSME_00024695, PSME_00046198, PSME_00037117, PSME_00049446, PSME_00018280, PSME_00001067, PSME_00050912, PSME_00009962, PSME_00027012, PSME_00003403, PSME_00053263, PSME_00053421, PSME_00039261,
PSME_00016349, PSME_00052215, PSME_00035846, PSME_00022478, PSME_00006155, PSME_00043044, PSME_00034767, PSME_00035705, PSME_00001578, PSME_00045554, PSME_00023649, PSME_00019433, PSME_00056633, PSME_00045675, PSME_00020663, PSME_00014609, PSME_00047049, PSME_00045809, PSME_00000521, PSME_00038046, PSME_00039754, PSME_00033522, PSME_00009997, PSME_00014373, PSME_00044128,
PSME_00050079, PSME_00035098, PSME_00046325, PSME_00006598, PSME_00016149, PSME_00004520, PSME_00043705, PSME_00015918, PSME_00000466, PSME_00015265, PSME_00055049, PSME_00044753, PSME_00016232, PSME_00011774, PSME_00056366, PSME_00051752, PSME_00002733, PSME_00056398, PSME_00013536, PSME_00006366, PSME_00056008, PSME_00027737, PSME_00043738, PSME_00050020, PSME_00009567,
PSME_00032860, PSME_00028715, PSME_00001633, PSME_00037283, PSME_00013800, PSME_00001296, PSME_00000039, PSME_00023907, PSME_00051188, PSME_00043172, PSME_00016744, PSME_00055920, PSME_00015092, PSME_00014983, PSME_00033942, PSME_00023199, PSME_00051533, PSME_00042223, PSME_00047835, PSME_00023358, PSME_00028935, PSME_00017280, PSME_00015087, PSME_00029988, PSME_00029487,
PSME_00051913, PSME_00042582, PSME_00002329, PSME_00012977, PSME_00004093, PSME_00056865, PSME_00006954, PSME_00049578, PSME_00046831, PSME_00044164, PSME_00008698, PSME_00052351, PSME_00047872, PSME_00001720, PSME_00011847, PSME_00016038, PSME_00005378, PSME_00046798, PSME_00037560, PSME_00051209, PSME_00014899, PSME_00054404, PSME_00030104, PSME_00038520, PSME_00024235,
PSME_00040434, PSME_00034998, PSME_00054982, PSME_00002699, PSME_00042481, PSME_00044701, PSME_00030515, PSME_00039670, PSME_00026254, PSME_00035190, PSME_00011633, PSME_00023735, PSME_00051706, PSME_00022960, PSME_00038982, PSME_00036951, PSME_00031397, PSME_00046848, PSME_00023197, PSME_00041303, PSME_00049027, PSME_00022060, PSME_00055124, PSME_00028314, PSME_00001746,
PSME_00034860, PSME_00021745, PSME_00027082, PSME_00029690, PSME_00032125, PSME_00014222, PSME_00024847, PSME_00031068, PSME_00010905, PSME_00042841, PSME_00002314, PSME_00036803, PSME_00053086, PSME_00053917, PSME_00009838, PSME_00033280, PSME_00045170, PSME_00045309, PSME_00050779, PSME_00019456, PSME_00004954, PSME_00042225, PSME_00006347, PSME_00003150, PSME_00022202,
PSME_00016655, PSME_00001501, PSME_00035847, PSME_00018184, PSME_00024378, PSME_00040972, PSME_00052254, PSME_00006309, PSME_00012397, PSME_00050669, PSME_00050807, PSME_00032311, PSME_00046310, PSME_00047657, PSME_00018455, PSME_00053123, PSME_00043019, PSME_00002439, PSME_00012659, PSME_00013966, PSME_00046081, PSME_00031832, PSME_00005645, PSME_00030695, PSME_00000500,
PSME_00025123, PSME_00056576, PSME_00031533, PSME_00040406, PSME_00049456, PSME_00044748, PSME_00012287, PSME_00015586, PSME_00057115, PSME_00025151, PSME_00052648, PSME_00029858, PSME_00055489, PSME_00001268, PSME_00056396, PSME_00056119, PSME_00034625, PSME_00034160, PSME_00028757, PSME_00018631, PSME_00035383, PSME_00030703, PSME_00052700, PSME_00026867, PSME_00026238,
PSME_00002482, PSME_00034675, PSME_00028892, PSME_00053035, PSME_00026287, PSME_00048593, PSME_00056365, PSME_00004867, PSME_00034296, PSME_00015861, PSME_00038626, PSME_00010725, PSME_00012448, PSME_00047252, PSME_00004284, PSME_00019795, PSME_00005352, PSME_00055407, PSME_00054531, PSME_00016811, PSME_00041443, PSME_00025537, PSME_00026687, PSME_00026891, PSME_00035348,
PSME_00047681, PSME_00045288, PSME_00017884, PSME_00029399, PSME_00003184, PSME_00056444, PSME_00046142, PSME_00036531, PSME_00021232, PSME_00020983, PSME_00055589, PSME_00048484, PSME_00026281, PSME_00055041, PSME_00056955, PSME_00013642, PSME_00047593, PSME_00020116, PSME_00050849, PSME_00040578, PSME_00016843, PSME_00004183, PSME_00015141, PSME_00032678, PSME_00028498,
PSME_00037136, PSME_00053201, PSME_00030829, PSME_00056799, PSME_00024735, PSME_00037306, PSME_00038148, PSME_00045709, PSME_00039611, PSME_00005958, PSME_00033224, PSME_00001677, PSME_00028344, PSME_00038806, PSME_00019406, PSME_00014179, PSME_00022208, PSME_00032478, PSME_00002959, PSME_00042469, PSME_00047776, PSME_00035629, PSME_00048505, PSME_00036362, PSME_00027585,
PSME_00014586, PSME_00055318, PSME_00052690, PSME_00000160, PSME_00012317, PSME_00028537, PSME_00051005, PSME_00042170, PSME_00002477, PSME_00049109, PSME_00009866, PSME_00042502, PSME_00050746, PSME_00007529, PSME_00004092, PSME_00016881, PSME_00034987, PSME_00035630, PSME_00039013, PSME_00036406, PSME_00056689, PSME_00041838, PSME_00051931, PSME_00027087, PSME_00041424,
PSME_00040390, PSME_00053003, PSME_00023439, PSME_00034437, PSME_00050168, PSME_00054168, PSME_00054707, PSME_00007008, PSME_00017257, PSME_00051784, PSME_00054826, PSME_00035176, PSME_00004523, PSME_00006898, PSME_00042530, PSME_00022392, PSME_00002411, PSME_00013207, PSME_00002659, PSME_00005677, PSME_00025497, PSME_00017323, PSME_00044440, PSME_00012309, PSME_00021893,
PSME_00022974, PSME_00016595, PSME_00037630, PSME_00025095, PSME_00022577, PSME_00038697, PSME_00019141, PSME_00018460, PSME_00047416, PSME_00047974, PSME_00009541, PSME_00007369, PSME_00015632, PSME_00000084, PSME_00047328, PSME_00020444, PSME_00031227, PSME_00008019, PSME_00023400, PSME_00054845, PSME_00051244, PSME_00028172, PSME_00020825, PSME_00051419, PSME_00009334,
PSME_00010524, PSME_00038199, PSME_00032827, PSME_00007747, PSME_00021263, PSME_00002229, PSME_00013300, PSME_00052509, PSME_00022925, PSME_00015366, PSME_00034102, PSME_00006715, PSME_00027720, PSME_00005434, PSME_00005353, PSME_00012408, PSME_00053363, PSME_00048300, PSME_00011706, PSME_00019746, PSME_00026191, PSME_00053686, PSME_00053014, PSME_00005698, PSME_00043961,
PSME_00003133, PSME_00045275, PSME_00031401, PSME_00002631, PSME_00041701, PSME_00055673, PSME_00018809, PSME_00037944, PSME_00013060, PSME_00013774, PSME_00042840, PSME_00040172, PSME_00051452, PSME_00007539, PSME_00022126, PSME_00046524, PSME_00057185, PSME_00051037, PSME_00038976, PSME_00028105, PSME_00003422, PSME_00016171, PSME_00001945, PSME_00002071, PSME_00034026,
PSME_00051505, PSME_00003569, PSME_00003917, PSME_00019670, PSME_00016957, PSME_00052479, PSME_00039798, PSME_00037050, PSME_00054008, PSME_00011113, PSME_00006838, PSME_00046409, PSME_00028925, PSME_00016036, PSME_00016673, PSME_00047963, PSME_00051613, PSME_00036932, PSME_00050684, PSME_00005856, PSME_00055884, PSME_00008223, PSME_00005262, PSME_00038996, PSME_00013063,
PSME_00027476, PSME_00006485, PSME_00048168, PSME_00001149, PSME_00053946, PSME_00003005, PSME_00025476, PSME_00009506, PSME_00022629, PSME_00018405, PSME_00053457, PSME_00028018, PSME_00002698, PSME_00013763, PSME_00046047, PSME_00052445, PSME_00031589, PSME_00022793, PSME_00026788, PSME_00012959, PSME_00048785, PSME_00018648, PSME_00055915, PSME_00041358, PSME_00024845,
PSME_00016099, PSME_00031338, PSME_00012563, PSME_00052197, PSME_00018542, PSME_00055624, PSME_00050751, PSME_00009589, PSME_00009735, PSME_00018546, PSME_00027004, PSME_00021363, PSME_00047996, PSME_00049710, PSME_00022657, PSME_00055423, PSME_00003057, PSME_00053766, PSME_00011189, PSME_00056964, PSME_00018544, PSME_00023681, PSME_00037806, PSME_00003339, PSME_00013612,
PSME_00023298, PSME_00038861, PSME_00053799, PSME_00000258, PSME_00024333, PSME_00031670, PSME_00050828, PSME_00049601, PSME_00052323, PSME_00024205, PSME_00016859, PSME_00049738, PSME_00009034, PSME_00040181, PSME_00023578, PSME_00056968, PSME_00047944, PSME_00054768, PSME_00047616, PSME_00034792, PSME_00051545, PSME_00013601, PSME_00012454, PSME_00053556, PSME_00005053,
PSME_00004426, PSME_00017935, PSME_00010795, PSME_00042712, PSME_00023627, PSME_00020599, PSME_00032490, PSME_00027077, PSME_00039698, PSME_00045002, PSME_00019595, PSME_00037887, PSME_00000196, PSME_00006056, PSME_00051492, PSME_00043920, PSME_00003889, PSME_00046983, PSME_00050105, PSME_00025525, PSME_00042898, PSME_00014737, PSME_00031398, PSME_00027727, PSME_00025253,
PSME_00010946, PSME_00015349, PSME_00002850, PSME_00042805, PSME_00054420, PSME_00022765, PSME_00002616, PSME_00029350, PSME_00034809, PSME_00024894, PSME_00008699, PSME_00032521, PSME_00011850, PSME_00032114, PSME_00040872, PSME_00020618, PSME_00007456, PSME_00053855, PSME_00054457, PSME_00055306, PSME_00001231, PSME_00012733, PSME_00014969, PSME_00056244, PSME_00011812,
PSME_00005947, PSME_00036480, PSME_00018782, PSME_00005853, PSME_00009966, PSME_00041397, PSME_00016305, PSME_00013780, PSME_00025581, PSME_00010477, PSME_00048624, PSME_00013075, PSME_00035902, PSME_00008511, PSME_00054080, PSME_00018638, PSME_00026662, PSME_00007346, PSME_00052122, PSME_00046566, PSME_00027631, PSME_00026511, PSME_00042613, PSME_00013172, PSME_00005292,
PSME_00054836, PSME_00046019, PSME_00001706, PSME_00055144, PSME_00033100, PSME_00009734, PSME_00009921, PSME_00012540, PSME_00011089, PSME_00048491, PSME_00012041, PSME_00053956, PSME_00036917, PSME_00010099, PSME_00044499, PSME_00017368, PSME_00029252, PSME_00034763, PSME_00044963, PSME_00022869, PSME_00020998, PSME_00034089, PSME_00045544, PSME_00002498, PSME_00010398,
PSME_00000099, PSME_00011676, PSME_00013979, PSME_00003097, PSME_00001771, PSME_00008239, PSME_00021858, PSME_00004176, PSME_00007451, PSME_00041796, PSME_00015058, PSME_00000835, PSME_00036092, PSME_00033286, PSME_00023221, PSME_00017844, PSME_00023175, PSME_00001351, PSME_00028896, PSME_00037435, PSME_00046742, PSME_00016470, PSME_00030491, PSME_00003115, PSME_00008265,
PSME_00009773, PSME_00053320, PSME_00015041, PSME_00007464, PSME_00029833, PSME_00000016, PSME_00048649, PSME_00000091, PSME_00048915, PSME_00056459, PSME_00049713, PSME_00054928, PSME_00022557, PSME_00018271, PSME_00020645, PSME_00005929, PSME_00022383, PSME_00043621, PSME_00035938, PSME_00036740, PSME_00003947, PSME_00051934, PSME_00001536, PSME_00049029, PSME_00011813,
PSME_00037236, PSME_00045655, PSME_00040122, PSME_00046172, PSME_00038662, PSME_00008233, PSME_00052916, PSME_00039032, PSME_00000912, PSME_00054383, PSME_00039870, PSME_00016072, PSME_00053941, PSME_00000611, PSME_00055900, PSME_00026651, PSME_00057065, PSME_00050097, PSME_00024664, PSME_00003102, PSME_00008269, PSME_00027821, PSME_00018210, PSME_00008279, PSME_00054708,
PSME_00024856, PSME_00050356, PSME_00031121, PSME_00048840, PSME_00023201, PSME_00009451, PSME_00038711, PSME_00022926, PSME_00001950, PSME_00011430, PSME_00020231, PSME_00036033, PSME_00010853, PSME_00050412, PSME_00041263, PSME_00044972, PSME_00044956, PSME_00036335, PSME_00052423, PSME_00007850, PSME_00036350, PSME_00006970, PSME_00025811, PSME_00040073, PSME_00016799,
PSME_00045754, PSME_00053047, PSME_00025660, PSME_00033660, PSME_00005461, PSME_00054578, PSME_00004956, PSME_00040714, PSME_00024281, PSME_00026339, PSME_00047866, PSME_00018351, PSME_00038276, PSME_00004335, PSME_00025773, PSME_00020216, PSME_00042375, PSME_00051327, PSME_00026971, PSME_00046041, PSME_00010236, PSME_00041149, PSME_00023725, PSME_00054462, PSME_00044841,
PSME_00026809, PSME_00036353, PSME_00045395, PSME_00055324, PSME_00051255, PSME_00003764, PSME_00013049, PSME_00000973, PSME_00004953, PSME_00047501, PSME_00020720, PSME_00050001, PSME_00017343, PSME_00053252, PSME_00029693, PSME_00006163, PSME_00008889, PSME_00002491, PSME_00011094, PSME_00005146, PSME_00001033, PSME_00006833, PSME_00044694, PSME_00051318, PSME_00055445,
PSME_00000430, PSME_00033195, PSME_00003680, PSME_00033874, PSME_00051443, PSME_00028719, PSME_00028353, PSME_00015116, PSME_00031352, PSME_00011888, PSME_00030264, PSME_00017044, PSME_00005092, PSME_00019793, PSME_00026405, PSME_00035360, PSME_00049290, PSME_00000337, PSME_00012328, PSME_00020589, PSME_00006934, PSME_00014979, PSME_00022492, PSME_00032825, PSME_00027619,
PSME_00041862, PSME_00051036, PSME_00007538, PSME_00043011, PSME_00051633, PSME_00051775, PSME_00002834, PSME_00032821, PSME_00025165, PSME_00030989, PSME_00030932, PSME_00010821, PSME_00017568, PSME_00030252, PSME_00054564, PSME_00011752, PSME_00036947, PSME_00043965, PSME_00037684, PSME_00016094, PSME_00030991, PSME_00050995, PSME_00003098, PSME_00004875, PSME_00024080,
PSME_00021522, PSME_00041328, PSME_00018078, PSME_00045712, PSME_00052313, PSME_00002421, PSME_00045352, PSME_00035022, PSME_00042094, PSME_00006933, PSME_00002451, PSME_00032014, PSME_00047146, PSME_00024851, PSME_00004553, PSME_00017757, PSME_00050350, PSME_00043857, PSME_00015054, PSME_00008961, PSME_00001455, PSME_00030250, PSME_00053446, PSME_00019905, PSME_00046724,
PSME_00039159, PSME_00011801, PSME_00014226, PSME_00002766, PSME_00002765, PSME_00005879, PSME_00018339, PSME_00024905, PSME_00042265, PSME_00001139, PSME_00001248, PSME_00005117, PSME_00010150, PSME_00011513, PSME_00054739, PSME_00054668, PSME_00013004, PSME_00000088, PSME_00031999, PSME_00040933, PSME_00046229, PSME_00015229, PSME_00005174, PSME_00036288, PSME_00053764,
PSME_00008326, PSME_00027655, PSME_00009597, PSME_00025343, PSME_00048352, PSME_00007565, PSME_00040896, PSME_00027335, PSME_00028469, PSME_00008289, PSME_00055083, PSME_00041046, PSME_00024527, PSME_00057188, PSME_00016998, PSME_00023404, PSME_00011294, PSME_00002892, PSME_00055939, PSME_00053752, PSME_00027427, PSME_00052062, PSME_00027904, PSME_00028157, PSME_00053242,
PSME_00028097, PSME_00051915, PSME_00032742, PSME_00023595, PSME_00045838, PSME_00016997, PSME_00040118, PSME_00032122, PSME_00000535, PSME_00006839, PSME_00053791, PSME_00030567, PSME_00014299, PSME_00003782, PSME_00055339, PSME_00008466, PSME_00038503, PSME_00013374, PSME_00047254, PSME_00042137, PSME_00035875, PSME_00031875, PSME_00049746, PSME_00036248, PSME_00008920,
PSME_00054840, PSME_00057215, PSME_00015104, PSME_00019523, PSME_00038591, PSME_00013211, PSME_00007371, PSME_00046103, PSME_00050622, PSME_00052175, PSME_00005123, PSME_00056197, PSME_00017765, PSME_00035811, PSME_00051056, PSME_00009546, PSME_00030125, PSME_00024688, PSME_00000520, PSME_00022227, PSME_00035028, PSME_00023048, PSME_00033486, PSME_00052854, PSME_00013409,
PSME_00022286, PSME_00041990, PSME_00045389, PSME_00035796, PSME_00023993, PSME_00022309, PSME_00043202, PSME_00039526, PSME_00033599, PSME_00027627, PSME_00028918, PSME_00010041, PSME_00016700, PSME_00057055, PSME_00056259, PSME_00043543, PSME_00033756, PSME_00053715, PSME_00017340, PSME_00056994, PSME_00009772, PSME_00049629, PSME_00001694, PSME_00039413, PSME_00003442,
PSME_00010628, PSME_00028527, PSME_00034009, PSME_00054688, PSME_00043502, PSME_00003028, PSME_00026744, PSME_00023450, PSME_00020880, PSME_00056019, PSME_00016467, PSME_00055957, PSME_00006530, PSME_00012567, PSME_00001131, PSME_00035079, PSME_00030751, PSME_00046005, PSME_00000534, PSME_00055035, PSME_00009234, PSME_00026556, PSME_00000110, PSME_00030875, PSME_00024324,
PSME_00055727, PSME_00043368, PSME_00045398, PSME_00035230, PSME_00004848, PSME_00049251, PSME_00024980, PSME_00037686, PSME_00000247, PSME_00016596, PSME_00048736, PSME_00023198, PSME_00022234, PSME_00030951, PSME_00015724, PSME_00031881, PSME_00006514, PSME_00052080, PSME_00056076, PSME_00050904, PSME_00047824, PSME_00044065, PSME_00042209, PSME_00046123, PSME_00004455
